Organism: Kerstersia gyiorum. Proteins placed by automatic annotation (unreviewed entries).

Sub-pathway: L-ectoine from L-aspartate 4-semialdehyde
Step 1 of 3: diaminobutyrate--2-oxoglutarate transaminase (EC 2.6.1.76). Genes: AAV32_03270 (A0A171KX83)
  L-2,4-diaminobutanoate + 2-oxoglutarate = L-aspartate 4-semialdehyde + L-glutamate [RHEA:11160]
Step 2 of 3: diaminobutyrate acetyltransferase (EC 2.3.1.178). Genes: ectA (AAV32_03275, A0A171KWM9)
  L-2,4-diaminobutanoate + acetyl-CoA = (2S)-4-acetamido-2-aminobutanoate + CoA + H(+) [RHEA:16901]
Step 3 of 3: ectoine synthase (EC 4.2.1.108). Genes: ectC (AAV32_03265, A0A171KWM8)
  (2S)-4-acetamido-2-aminobutanoate = L-ectoine + H2O [RHEA:17281]

Pathway: ectoine biosynthesis (amine and polyamine biosynthesis) in Kerstersia gyiorum.
